Pathway: Terpenoid backbone biosynthesis - Paracoccus liaowanqingii
KEGG pathway plia00900
Organism: Paracoccus liaowanqingii (Prokaryotes > Bacteria > Alphaproteobacteria > Paracoccus)
Genes are placed on KEGG's reference pathway by orthology. The organism may not use every step.
Class: Metabolism > Metabolism of terpenoids and polyketides

Terpenoids, also known as isoprenoids, are a large class of natural products consisting of isoprene (C5) units. There are two biosynthetic pathways, the mevalonate pathway and the non-mevalonate pathway or the MEP/DOXP pathway, for the terpenoid building blocks: isopentenyl diphosphate (IPP) and dimethylallyl diphosphate (DMAPP). The action of prenyltransferases then generates higher-order building blocks: geranyl diphosphate (GPP), farsenyl diphosphate (FPP), and geranylgeranyl diphosphate (GGPP), which are the precursors of monoterpenoids (C10), sesquiterpenoids (C15), and diterpenoids (C20), respectively. Condensation of these building blocks gives rise to the precursors of sterols (C30) and carotenoids (C40). The MEP/DOXP pathway is absent in higher animals and fungi, but in green plants the MEP/DOXP and mevalonate pathways co-exist in separate cellular compartments. The MEP/DOXP pathway, operating in the plastids, is responsible for the formation of essential oil monoterpenes and linalyl acetate, some sesquiterpenes, diterpenes, and carotenoids and phytol. The mevalonate pathway, operating in the cytosol, gives rise to triterpenes, sterols, and most sesquiterpenes.

## C5 isoprenoid biosynthesis, non-mevalonate pathway (module M00096, complete in this genome)
(1) D-Glyceraldehyde 3-phosphate + Pyruvate <=> 1-Deoxy-D-xylulose 5-phosphate. Pyruvate + D-Glyceraldehyde 3-phosphate <=> 1-Deoxy-D-xylulose 5-phosphate + CO2 (R05636, EC 2.2.1.7). Catalysed by 1-deoxy-D-xylulose-5-phosphate synthase: E4191_01090.
(2) 1-Deoxy-D-xylulose 5-phosphate => 2-C-Methyl-D-erythritol 4-phosphate. 2-C-Methyl-D-erythritol 4-phosphate + NADP+ <=> 1-Deoxy-D-xylulose 5-phosphate + NADPH + H+ (R05688, EC 1.1.1.267). Catalysed by 1-deoxy-D-xylulose-5-phosphate reductoisomerase: E4191_08350.
(3) 2-C-Methyl-D-erythritol 4-phosphate => 4-(Cytidine 5'-diphospho)-2-C-methyl-D-erythritol. 2-C-Methyl-D-erythritol 4-phosphate + CTP <=> 4-(Cytidine 5'-diphospho)-2-C-methyl-D-erythritol + Diphosphate (R05633, EC 2.7.7.60). Catalysed by 2-C-methyl-D-erythritol 4-phosphate cytidylyltransferase / 2-C-methyl-D-erythritol 2,4-cyclodiphosphate synthase: E4191_05410.
(4) 4-(Cytidine 5'-diphospho)-2-C-methyl-D-erythritol => 2-Phospho-4-(cytidine 5'-diphospho)-2-C-methyl-D-erythritol. 4-(Cytidine 5'-diphospho)-2-C-methyl-D-erythritol + ATP <=> 2-Phospho-4-(cytidine 5'-diphospho)-2-C-methyl-D-erythritol + ADP (R05634, EC 2.7.1.148). Catalysed by 4-diphosphocytidyl-2-C-methyl-D-erythritol kinase: E4191_01905.
(5) 2-Phospho-4-(cytidine 5'-diphospho)-2-C-methyl-D-erythritol => 2-C-Methyl-D-erythritol 2,4-cyclodiphosphate. 2-Phospho-4-(cytidine 5'-diphospho)-2-C-methyl-D-erythritol <=> 2-C-Methyl-D-erythritol 2,4-cyclodiphosphate + CMP (R05637, EC 4.6.1.12). Catalysed by 2-C-methyl-D-erythritol 4-phosphate cytidylyltransferase / 2-C-methyl-D-erythritol 2,4-cyclodiphosphate synthase: E4191_05410.
(6) 2-C-Methyl-D-erythritol 2,4-cyclodiphosphate => 1-Hydroxy-2-methyl-2-butenyl 4-diphosphate. 2-C-Methyl-D-erythritol 2,4-cyclodiphosphate + 2 Reduced ferredoxin <=> 1-Hydroxy-2-methyl-2-butenyl 4-diphosphate + H2O + 2 Oxidized ferredoxin (R08689, EC 1.17.7.1). Catalysed by (E)-4-hydroxy-3-methylbut-2-enyl-diphosphate synthase: ispG (E4191_06815). Alternatively: 1-Hydroxy-2-methyl-2-butenyl 4-diphosphate + H2O + Oxidized flavodoxin <=> 2-C-Methyl-D-erythritol 2,4-cyclodiphosphate + Reduced flavodoxin (R10859, EC 1.17.7.3). Catalysed by (E)-4-hydroxy-3-methylbut-2-enyl-diphosphate synthase: ispG.
(7) 1-Hydroxy-2-methyl-2-butenyl 4-diphosphate => Isopentenyl diphosphate. 1-Hydroxy-2-methyl-2-butenyl 4-diphosphate + 2 Reduced ferredoxin + 2 H+ <=> Isopentenyl diphosphate + 2 Oxidized ferredoxin + H2O (R05884, EC 1.17.7.4). Catalysed by 4-hydroxy-3-methylbut-2-en-1-yl diphosphate reductase: ispH (E4191_02740).
(8) Isopentenyl diphosphate <=> Dimethylallyl diphosphate (R01123, EC 5.3.3.2). Catalysed by isopentenyl-diphosphate Delta-isomerase: E4191_05665.

## C10-C20 isoprenoid biosynthesis, bacteria (module M00364, complete in this genome)
(1) Dimethylallyl diphosphate + Isopentenyl diphosphate => Geranyl diphosphate. Dimethylallyl diphosphate + Isopentenyl diphosphate <=> Diphosphate + Geranyl diphosphate (R01658, EC 2.5.1.1). Catalysed by farnesyl diphosphate synthase: E4191_01085.
(2) Geranyl diphosphate + Isopentenyl diphosphate => trans,trans-Farnesyl diphosphate. Geranyl diphosphate + Isopentenyl diphosphate <=> Diphosphate + trans,trans-Farnesyl diphosphate (R02003, EC 2.5.1.10). Catalysed by farnesyl diphosphate synthase: E4191_01085.
(3) trans,trans-Farnesyl diphosphate + Isopentenyl diphosphate => Geranylgeranyl diphosphate. Reaction R02061. No gene is listed for this step.

## Further reactions
- Acetyl-CoA <=> Acetoacetyl-CoA. 2 Acetyl-CoA <=> CoA + Acetoacetyl-CoA (R00238, EC 2.3.1.9). Catalysed by acetyl-CoA C-acetyltransferase: E4191_12535, E4191_19975, E4191_00445, E4191_01545, E4191_02045.
- 1-Hydroxy-2-methyl-2-butenyl 4-diphosphate => Dimethylallyl diphosphate. Dimethylallyl diphosphate + 2 Oxidized ferredoxin + H2O <=> 1-Hydroxy-2-methyl-2-butenyl 4-diphosphate + 2 Reduced ferredoxin + 2 H+ (R08210, EC 1.17.7.4). Catalysed by 4-hydroxy-3-methylbut-2-en-1-yl diphosphate reductase: ispH.
- trans,trans-Farnesyl diphosphate => di-trans,poly-cis-Undecaprenyl diphosphate. trans,trans-Farnesyl diphosphate + 8 Isopentenyl diphosphate <=> di-trans,poly-cis-Undecaprenyl diphosphate + 8 Diphosphate (R06447, EC 2.5.1.31). Catalysed by undecaprenyl diphosphate synthase: uppS (E4191_08360).
- trans,trans-Farnesyl diphosphate => all-trans-Octaprenyl diphosphate. trans,trans-Farnesyl diphosphate + 5 Isopentenyl diphosphate <=> all-trans-Octaprenyl diphosphate + 5 Diphosphate (R09248, EC 2.5.1.90). Catalysed by octaprenyl-diphosphate synthase: E4191_02020.

## Compounds on the reference map, across all species
Pyruvate; Acetyl-CoA; D-Glyceraldehyde 3-phosphate; Isopentenyl diphosphate; Dimethylallyl diphosphate; Acetoacetyl-CoA; Geranyl diphosphate; Geranylgeranyl diphosphate; (S)-3-Hydroxy-3-methylglutaryl-CoA; (R)-Mevalonate; trans,trans-Farnesyl diphosphate; (R)-5-Phosphomevalonate; (2E,6E)-Farnesol; (R)-5-Diphosphomevalonate; all-trans-Hexaprenyl diphosphate; cis-1,4-Polyisoprene; 2-trans,6-trans-Farnesal; all-trans-Nonaprenyl diphosphate; all-trans-Octaprenyl diphosphate; all-trans-Heptaprenyl diphosphate; Protein C-terminal S-farnesyl-L-cysteine; di-trans,poly-cis-Undecaprenyl diphosphate; Protein C-terminal S-farnesyl-L-cysteine methyl ester; Phytyl diphosphate; ditrans,polycis-Polyprenyl diphosphate; Polyprenol; 2-C-Methyl-D-erythritol 4-phosphate; 4-(Cytidine 5'-diphospho)-2-C-methyl-D-erythritol; 2-Phospho-4-(cytidine 5'-diphospho)-2-C-methyl-D-erythritol; 1-Deoxy-D-xylulose 5-phosphate; 2-C-Methyl-D-erythritol 2,4-cyclodiphosphate; 1-Hydroxy-2-methyl-2-butenyl 4-diphosphate; Isoprene; 2-cis,6-trans-Farnesyl diphosphate; all-trans-Decaprenyl diphosphate; trans,octacis-Decaprenyl diphosphate; Farnesylcysteine; 2-cis,6-cis-Farnesyl diphosphate; tritrans,heptacis-Undecaprenyl diphosphate; trans,polycis-Polyprenyl diphosphate; S-Farnesyl protein; trans,trans-Farnesyl phosphate; Isopentenyl phosphate; (R)-Mevalonate 3-phosphate; (R)-Mevalonate 3,5-bisphosphate; trans-Anhydromevalonate 5-phosphate

## Modules complete in this genome
- C10-C20 isoprenoid biosynthesis, bacteria (M00364)
- C5 isoprenoid biosynthesis, non-mevalonate pathway (M00096)

## Related pathways
- Glycolysis / Gluconeogenesis; Ubiquinone and other terpenoid-quinone biosynthesis; Cysteine and methionine metabolism; Carotenoid biosynthesis
